Pathway: Starch and sucrose metabolism - Mesorhizobium jarvisii
KEGG pathway mjr00500
Organism: Mesorhizobium jarvisii (Prokaryotes > Bacteria > Alphaproteobacteria > Mesorhizobium)
Derived from the reference map by orthology, which does not show that the pathway is active here.
Class: Metabolism > Carbohydrate metabolism

## Glycogen biosynthesis, glucose-1P => glycogen/starch (module M00854, complete in this genome)
1. D-Glucose 1-phosphate => UDP-glucose. UTP + D-Glucose 1-phosphate <=> Diphosphate + UDP-glucose (R00289, EC 2.7.7.9). Catalysed by UTP--glucose-1-phosphate uridylyltransferase: EB229_01180, galU (EB229_09910).
2. UDP-glucose => Amylose. Reaction R00292. No gene is listed for this step.
3. From the substrate of step 1: D-Glucose 1-phosphate => ADP-glucose. ATP + D-Glucose 1-phosphate <=> Diphosphate + ADP-glucose (R00948, EC 2.7.7.27). Catalysed by glucose-1-phosphate adenylyltransferase: glgC (EB229_28345).
4. ADP-glucose => Amylose. ADP-glucose + Amylose <=> ADP + Amylose (R02421, EC 2.4.1.21). Catalysed by starch synthase: glgA (EB229_28340).
5. Amylose <=> Starch (R02110, EC 2.4.1.18). Catalysed by 1,4-alpha-glucan branching enzyme: glgB (EB229_28350).

## Glycogen degradation, glycogen => glucose-6P (module M00855, partly present)
1. Starch => D-Glucose 1-phosphate. Starch + Orthophosphate <=> Amylose + D-Glucose 1-phosphate (R02111, EC 2.4.1.1). Catalysed by glycogen phosphorylase: EB229_28355; glycogen debranching enzyme: glgX (EB229_28330).
2. D-Glucose 1-phosphate <=> D-Glucose 6-phosphate (R08639, EC 5.4.2.2). Catalysed by phosphoglucomutase: EB229_28335.

## Further reactions
- D-Glucose => D-Glucose 6-phosphate. ATP + D-Glucose <=> ADP + D-Glucose 6-phosphate (R00299, EC 2.7.1.2). Catalysed by glucokinase: EB229_03845; glucokinase: EB229_30030.
- D-Glucose 6-phosphate <=> D-Fructose 6-phosphate (R00771, EC 5.3.1.9). Catalysed by glucose-6-phosphate isomerase: EB229_00610.
- UDP-glucose + D-Glucose 6-phosphate => alpha,alpha'-Trehalose 6-phosphate. UDP-glucose + alpha-D-Glucose 6-phosphate <=> UDP + alpha,alpha'-Trehalose 6-phosphate (R02737, EC 2.4.1.15). Catalysed by trehalose 6-phosphate synthase: EB229_35380; trehalose 6-phosphate synthase/phosphatase: EB229_22255.
- alpha,alpha'-Trehalose 6-phosphate => alpha,alpha-Trehalose. alpha,alpha'-Trehalose 6-phosphate + H2O <=> alpha,alpha-Trehalose + Orthophosphate (R02778, EC 3.1.3.12). Catalysed by trehalose 6-phosphate phosphatase: otsB (EB229_22260); trehalose 6-phosphate synthase/phosphatase: EB229_22255.
- Starch => D-Glucose. Starch + H2O <=> D-Glucose + Starch (R01790, EC 3.2.1.3). Catalysed by glucoamylase: EB229_05570.
- Maltose => D-Glucose. Maltose + H2O <=> 2 D-Glucose (R00028, EC 3.2.1.20). Catalysed by alpha-glucosidase: EB229_01950, EB229_28325.
- Dextrin => D-Glucose. Dextrin + H2O <=> D-Glucose + Dextrin (R01791, EC 3.2.1.3). Catalysed by glucoamylase: EB229_05570.
- Sucrose => D-Glucose + D-Fructose. Sucrose + H2O <=> D-Fructose + D-Glucose (R00801, EC 3.2.1.20). Catalysed by alpha-glucosidase: EB229_01950, EB229_28325.
- D-Fructose => D-Fructose 6-phosphate. ATP + D-Fructose <=> ADP + D-Fructose 6-phosphate (R00760, EC 2.7.1.4). Catalysed by fructokinase: EB229_28385.

## Modules complete in this genome
- Glycogen biosynthesis, glucose-1P => glycogen/starch (M00854)
